Organism: Corallococcus aberystwythensis. Proteins placed by automatic annotation (unreviewed entries).

Member: 6-carboxytetrahydropterin synthase (EC 4.1.2.50). Genes: D7W81_09360 (A0A3A8QP28), queD (D7W81_09350, A0A3A8QRJ0)
  7,8-dihydroneopterin 3'-triphosphate + H2O = 6-carboxy-5,6,7,8-tetrahydropterin + triphosphate + acetaldehyde + 2 H(+) [RHEA:27966]
Member: 7-carboxy-7-deazaguanine synthase (EC 4.3.99.3). Genes: queE (D7W81_22815, A0A3A8Q011), queE (D7W81_16960, A0A3A8Q9Q0)
  6-carboxy-5,6,7,8-tetrahydropterin + H(+) = 7-carboxy-7-carbaguanine + NH4(+) [RHEA:27974]
Member: 7-cyano-7-deazaguanine synthase (EC 6.3.4.20). Genes: queC (D7W81_13250, A0A3A8QNK8)
  7-carboxy-7-carbaguanine + NH4(+) + 2 ATP = 7-cyano-7-carbaguanine + 2 AMP + 2 diphosphate + 2 H(+) [RHEA:27982]

Pathway: 7-cyano-7-deazaguanine biosynthesis (purine metabolism) in Corallococcus aberystwythensis.
